A KEGG organism pathway
Organism: Streptomyces alboniger (Prokaryotes > Bacteria > Actinomycetota > Streptomyces)
Derived from the reference map by orthology, which does not show that the pathway is active here.

Reactions:
1D-myo-Inositol 3-phosphate => myo-Inositol. 1D-myo-Inositol 3-phosphate + H2O <=> myo-Inositol + Orthophosphate (R01187, EC 3.1.3.25). Catalysed by myo-inositol-1(or 4)-monophosphatase: CP975_03490, CP975_27020.
1-Phosphatidyl-D-myo-inositol => Inositol 1-phosphate. 1-Phosphatidyl-D-myo-inositol + H2O <=> Inositol 1-phosphate + 1,2-Diacyl-sn-glycerol (R03332, EC 3.1.4.3). Catalysed by phospholipase C: CP975_25250, CP975_30800.
Inositol 1-phosphate => myo-Inositol. Inositol 1-phosphate + H2O <=> myo-Inositol + Orthophosphate (R01185, EC 3.1.3.25). Catalysed by myo-inositol-1(or 4)-monophosphatase: CP975_03490, CP975_27020.
myo-Inositol <=> 2,4,6/3,5-Pentahydroxycyclohexanone. myo-Inositol + NAD+ <=> 2,4,6/3,5-Pentahydroxycyclohexanone + NADH + H+ (R01183, EC 1.1.1.18). Catalysed by myo-inositol 2-dehydrogenase / D-chiro-inositol 1-dehydrogenase: CP975_29400.
2,4,6/3,5-Pentahydroxycyclohexanone <=> 3D-3,5/4-Trihydroxycyclohexane-1,2-dione. 2,4,6/3,5-Pentahydroxycyclohexanone <=> 3D-3,5/4-Trihydroxycyclohexane-1,2-dione + H2O (R02782, EC 4.2.1.44). Catalysed by inosose dehydratase: iolE (CP975_01695), CP975_12320.
3D-3,5/4-Trihydroxycyclohexane-1,2-dione => 5-Deoxy-D-glucuronate. 3D-3,5/4-Trihydroxycyclohexane-1,2-dione + H2O <=> 5-Deoxy-D-glucuronate (R08603, EC 3.7.1.22). Catalysed by 3D-(3,5/4)-trihydroxycyclohexane-1,2-dione acylhydrolase (decyclizing): iolD (CP975_12300).
5-Deoxy-D-glucuronate <=> 2-Deoxy-5-keto-D-gluconic acid (R08503, EC 5.3.1.30). Catalysed by 5-deoxy-glucuronate isomerase: iolB (CP975_12305).
2-Deoxy-5-keto-D-gluconic acid => 2-Deoxy-5-keto-D-gluconic acid 6-phosphate. 2-Deoxy-5-keto-D-gluconic acid + ATP <=> 2-Deoxy-5-keto-D-gluconic acid 6-phosphate + ADP (R05661, EC 2.7.1.92). Catalysed by 5-dehydro-2-deoxygluconokinase: iolC (CP975_12315).
3-Oxopropanoate => Acetyl-CoA. 3-Oxopropanoate + CoA + NAD+ <=> Acetyl-CoA + CO2 + NADH + H+ (R00705, EC 1.2.1.18, 1.2.1.27). Catalysed by malonate-semialdehyde dehydrogenase (acetylating) / methylmalonate-semialdehyde dehydrogenase: mmsA (CP975_12295).
3-Oxopropanoate => Acetyl-CoA. 3-Oxopropanoate + CoA + NADP+ <=> Acetyl-CoA + CO2 + NADPH + H+ (R00706, EC 1.2.1.18). Catalysed by malonate-semialdehyde dehydrogenase (acetylating) / methylmalonate-semialdehyde dehydrogenase: mmsA.
Glycerone phosphate => D-Glyceraldehyde 3-phosphate. D-Glyceraldehyde 3-phosphate <=> Glycerone phosphate (R01015, EC 5.3.1.1). Catalysed by triosephosphate isomerase (TIM): CP975_08250.
1D-myo-Inositol 3-phosphate => 1-Phosphatidyl-1D-myo-inositol 3-phosphate. 1D-myo-Inositol 3-phosphate + CDP-diacylglycerol <=> 1-Phosphatidyl-1D-myo-inositol 3-phosphate + CMP (R13328, EC 2.7.8.-). Catalysed by phosphatidylinositol phosphate synthase: CP975_05735.
myo-Inositol 4-phosphate => myo-Inositol. myo-Inositol 4-phosphate + H2O <=> myo-Inositol + Orthophosphate (R01186, EC 3.1.3.25). Catalysed by myo-inositol-1(or 4)-monophosphatase: CP975_03490, CP975_27020.
Phytic acid => D-myo-Inositol 1,2,4,5,6-pentakisphosphate. Phytic acid + H2O <=> D-myo-Inositol 1,2,4,5,6-pentakisphosphate + Orthophosphate (R03371, EC 3.1.3.8). Catalysed by 3-phytase: CP975_03630.
D-Glucose 6-phosphate <=> 1D-myo-Inositol 3-phosphate (R07324, EC 5.5.1.4). Catalysed by myo-inositol-1-phosphate synthase: CP975_17600.
1D-chiro-Inositol <=> 1-Keto-D-chiro-inositol. 1D-chiro-Inositol + NAD+ <=> 1-Keto-D-chiro-inositol + NADH + H+ (R09951, EC 1.1.1.369). Catalysed by myo-inositol 2-dehydrogenase / D-chiro-inositol 1-dehydrogenase: CP975_29400.

This pathway is Inositol phosphate metabolism - Streptomyces alboniger.
KEGG pathway salw00562
Class: Metabolism > Carbohydrate metabolism
